# Nucleotide metabolism > pyrimidines > catabolism > pseudouridine catabolic pathway

Organism: Acer truncatum
Source: MapMan bin assignment (PLAZA 5.0)

Nucleotide metabolism > pyrimidines > catabolism > pseudouridine catabolic pathway > pseudouridine kinase (PUKI) (1):
Atru.chr5.2957

Nucleotide metabolism > pyrimidines > catabolism > pseudouridine catabolic pathway > pseudouridine monophosphate glycosylase (PUMY) (1):
Atru.chr3.2617

Identifier: 6.2.4.7
Parent bin: Nucleotide metabolism > pyrimidines > catabolism
Child terms with annotated genes: Nucleotide metabolism > pyrimidines > catabolism > pseudouridine catabolic pathway > pseudouridine kinase (PUKI) (1); Nucleotide metabolism > pyrimidines > catabolism > pseudouridine catabolic pathway > pseudouridine monophosphate glycosylase (PUMY) (1)
